Organism: Cellulomonas biazotea. Proteins placed by automatic annotation (unreviewed entries).

Sub-pathway: (S)-lactate from pyruvate
Step 1 of 1: L-lactate dehydrogenase (EC 1.1.1.27). Genes: ldh (CBZ_31940, A0A402DVK1)
  (S)-lactate + NAD(+) = pyruvate + NADH + H(+) [RHEA:23444]

Pathway: pyruvate fermentation to lactate (fermentation) in Cellulomonas biazotea.
